# Lipid metabolism > lipid degradation > phospholipase activities > phospholipase A2 activities > phospholipase A2 (sPLA2)

Organism: Tarenaya hassleriana
Source: MapMan bin assignment (PLAZA 5.0)

Genes assigned to this bin (2):
- THA.LOC104808905
- THA.LOC104815321

Identifier: 5.7.2.2.1
Parent bin: Lipid metabolism > lipid degradation > phospholipase activities > phospholipase A2 activities
